A KEGG organism pathway
Organism: Qipengyuania rhodophyticola (Prokaryotes > Bacteria > Alphaproteobacteria > Qipengyuania)
Derived from the reference map by orthology, which does not show that the pathway is active here.
Only part of this genome's gene assignments is listed here.

Reactions
GTP => 2,5-Diamino-6-(5-phospho-D-ribosylamino)pyrimidin-4(3H)-one. GTP + 4 H2O <=> Formate + 2,5-Diamino-6-(5-phospho-D-ribosylamino)pyrimidin-4(3H)-one + 2 Orthophosphate (R00425, EC 3.5.4.25). Catalysed by 3,4-dihydroxy 2-butanone 4-phosphate synthase / GTP cyclohydrolase II: ribB (ACFCXQ_10315).
D-Ribulose 5-phosphate => L-3,4-Dihydroxybutan-2-one 4-phosphate. D-Ribulose 5-phosphate <=> L-3,4-Dihydroxybutan-2-one 4-phosphate + Formate (R07281, EC 4.1.99.12). Catalysed by 3,4-dihydroxy 2-butanone 4-phosphate synthase / GTP cyclohydrolase II: ribB.
5-Amino-6-(1-D-ribitylamino)uracil + L-3,4-Dihydroxybutan-2-one 4-phosphate => 6,7-Dimethyl-8-(D-ribityl)lumazine. 5-Amino-6-(1-D-ribitylamino)uracil + L-3,4-Dihydroxybutan-2-one 4-phosphate <=> 6,7-Dimethyl-8-(D-ribityl)lumazine + 2 H2O + Orthophosphate (R04457, EC 2.5.1.78). Catalysed by 6,7-dimethyl-8-ribityllumazine synthase: ribH (ACFCXQ_10310).

This pathway is Riboflavin metabolism - Qipengyuania rhodophyticola.
KEGG pathway qip00740
Class: Metabolism > Metabolism of cofactors and vitamins
